Pyrimidine degradation in Methanospirillum hungatei JF-1

Genome GCF_000013445.1 (Euryarchaeota); 7 of 7 orthologous groups present.

- SsuD, Pyrimidine monooxygenase RutA (COG2141; EC 1.14.99.46): MHUN_RS11735 (WP_011449220.1, 328 aa)
  (1) uracil + FMNH2 + NADH + O2 = (Z)-3-ureidoacrylate + FMN + NAD(+) + H2O + H(+). (2) thymine + FMNH2 + NADH + O2 = (Z)-2-methylureidoacrylate + FMN + NAD(+) + H2O + H(+)
- PncA, Ureidoacrylate amidohydrolase (COG1335; EC 3.5.1.110): MHUN_RS00735 (WP_011447213.1, 191 aa), MHUN_RS08095 (WP_011448545.1, 185 aa), MHUN_RS13865 (WP_011449609.1, 229 aa)
  (1) (Z)-3-ureidoacrylate + H2O + H(+) = (Z)-3-aminoacrylate + NH4(+) + CO2. (2) (Z)-2-methylureidoacrylate + H2O + H(+) = (Z)-2-methylaminoacrylate + NH4(+) + CO2
- RidA, Enamine deaminase RidA (COG0251; EC 3.5.99.10): MHUN_RS06825 (WP_204223046.1, 162 aa)
  (1) 2-iminobutanoate + H2O = 2-oxobutanoate + NH4(+). (2) 2-iminopropanoate + H2O = pyruvate + NH4(+)
- NfnB, Malonic semialdehyde reductase (COG0778; EC 1.1.1.298): MHUN_RS00430 (WP_011447153.1, 175 aa), MHUN_RS03420 (WP_048067772.1, 170 aa), MHUN_RS05000 (WP_011447987.1, 246 aa), MHUN_RS08065 (WP_011448539.1, 274 aa), MHUN_RS09085 (WP_011448727.1, 277 aa), MHUN_RS10245 (WP_011448946.1, 252 aa), MHUN_RS17630 (WP_011448925.1, 218 aa)
  3-hydroxypropanoate + NADP(+) = 3-oxopropanoate + NADPH + H(+)
- YdfG, 3-hydroxy acid dehydrogenase (COG4221; 1.1.1.298;EC 1.1.1.381): MHUN_RS12325 (WP_011449330.1, 274 aa)
  3-hydroxypropanoate + NADP(+) = 3-oxopropanoate + NADPH + H(+); L-allo-threonine + NADP(+) = aminoacetone + CO2 + NADPH
- RutF, NADH-flavin reductase (COG1853; EC 1.5.1.42): MHUN_RS01160 (WP_011447291.1, 203 aa), MHUN_RS05980 (WP_011448170.1, 189 aa)
  FMNH2 + NAD(+) = FMN + NADH + 2 H(+)
- UraA, Xanthine/uracil permease (COG2233): MHUN_RS07395 (WP_011448420.1, 391 aa)
